MapMan bin: Protein biosynthesis > translation initiation > pre-initiation complex (PIC) > eIF5 GTPase activating factor
Species: Cyanidioschyzon merolae
Database: MapMan bin assignment (Mercator4 X4, Ensembl Plants 39)
Identifier: 17.3.1.7
Parent bin: Protein biosynthesis > translation initiation > pre-initiation complex (PIC)

Genes assigned to this bin (1):
- CYME_CMH058C (eukaryotic translation initiation factor eIF-5)
